DTTP biosynthesis in Clostridium fungisolvens

Class: Pyrimidine metabolism. Proteins placed by automatic annotation (unreviewed entries).

Member: thymidylate synthase (EC 2.1.1.45). Genes: thyA (bsdtw1_04581, A0A6V8SMA2)
  dUMP + (6R)-5,10-methylene-5,6,7,8-tetrahydrofolate = 7,8-dihydrofolate + dTMP [RHEA:12104]
Member: thymidylate synthase (FAD) (EC 2.1.1.148). Genes: thyX (bsdtw1_04066, A0A6V8SMU9)
  dUMP + (6R)-5,10-methylene-5,6,7,8-tetrahydrofolate + NADPH + H(+) = dTMP + (6S)-5,6,7,8-tetrahydrofolate + NADP(+) [RHEA:29043]
